Metabolic network rhea_DANRE of Danio rerio (Zebrafish) (Brachydanio rerio): one group of reactions.

- glycerate 3-kinase: ADP + H(+) + (2R)-3-phosphoglycerate <=> (R)-glycerate + ATP [generic compartment 1]. Genes: glyctk
- mannose-1-phosphate guanylyltransferase: GTP + alpha-D-mannose 1-phosphate + H(+) <=> GDP-alpha-D-mannose + diphosphate [generic compartment 1]. Genes: gmppb
- selenide, water dikinase: selenophosphate + AMP + 2 H(+) + phosphate <=> hydrogenselenide + ATP + H2O [generic compartment 1]. Genes: sephs1 or sephs3
- [RNA-polymerase]-subunit kinase: [DNA-directed RNA polymerase] + ATP <=> phospho-[DNA-directed RNA polymerase] + ADP [generic compartment 1]. Genes: cdk8 or cdk9
- diacylglycerol kinase (ATP): a 1,2-diacyl-sn-glycerol + ATP <=> ADP + a 1,2-diacyl-sn-glycero-3-phosphate [generic compartment 1]. Genes: agk
- receptor protein-tyrosine kinase: L-tyrosyl-[protein] + ATP <=> rheaG:10137 + ADP [generic compartment 1]. Genes: alk or baz1b or csf1ra or dstyk or epha4a or ephb4a or ephb4b or ek1 or ephb3a or fgfr2 or fgfr3 or fgfr4 or fgfr1a or fyna or fynb or jak1 or kita or ltk or map2k6 or pdgfra or src or tie1 or tek or pbk or ttk or tyro3 or kdr or flt-4 or kdrl or wee2 or yes1
- polynucleotide adenylyltransferase: RNA(n) + ATP <=> diphosphate + RNA(n)-3'-adenine ribonucleotide [generic compartment 1]. Genes: tent2 or tut1 or tent5c
- N-acylneuraminate cytidylyltransferase: CTP + an N-acylneuraminate <=> diphosphate + a CMP-N-acyl-beta-neuraminate [generic compartment 1]. Genes: cmasa or cmasb
- UDP-N-acetylglucosamine--lysosomal-enzyme N-acetylglucosaminephosphotransferase: N(4)-[alpha-D-mannosyl-(1->2)-alpha-D-mannosyl-(glycan)]-L-asparaginyl-[protein] + UDP-N-acetyl-alpha-D-glucosamine <=> N(4)-[6-(N-acetyl-alpha-D-glucosaminyl-1-phospho)-alpha-D-mannosyl-(1->2)-alpha-D-mannosyl-(glycan)]-L-asparaginyl-[protein] + UMP [generic compartment 1]. Genes: gnptab
- CCA tRNA nucleotidyltransferase: a tRNA precursor + 2 CTP + ATP <=> a tRNA with a 3' CCA end + 3 diphosphate [generic compartment 1]. Genes: trnt1
- RNA uridylyltransferase: RNA(n) + UTP <=> diphosphate + RNA(n)-3'-uridine ribonucleotide [generic compartment 1]. Genes: tut1
- polynucleotide 5'-hydroxyl-kinase: a 5'-end 5'-phospho-2'-deoxyribonucleoside-DNA + ADP <=> a 5'-end dephospho-2'-deoxyribonucleoside-DNA + ATP [generic compartment 1]. Genes: clp1 or nol9
- phosphatidate cytidylyltransferase: CTP + a 1,2-diacyl-sn-glycero-3-phosphate <=> diphosphate + a CDP-1,2-diacyl-sn-glycerol [generic compartment 1]. Genes: tamm41
- ceramide kinase: ADP + an N-acylsphing-4-enine 1-phosphate <=> an N-acylsphing-4-enine + ATP [generic compartment 1]. Genes: agk
- non-specific serine/threonine protein kinase: O-phospho-L-seryl-[protein] + ADP <=> L-seryl-[protein] + ATP [generic compartment 1]. Genes: dstyk or map2k6 or pbk or ttk or alpk2 or aurkb or cdk15 or cdk20 or cdk8 or cdk9 or cdkl1 or mastl or csnk1da or csnk1db or csnk1g1 or camk2d1 or camk2d2 or prkcbb or prkci or pskh1 or rps6kal or melk or mapk8b or mapk12a or mapk14a or mapk14 or nek8 or pdik1l or pim1 or pkn2b or plk4 or bsk146 or sgk1 or sik3 or smg1 or spega or stk10 or stk3 or tlk1 or tlk2 or trioa or vrk1
- nucleoside-diphosphate kinase: ADP + a ribonucleoside 5'-triphosphate <=> ATP + a ribonucleoside 5'-diphosphate [generic compartment 1]. Genes: ak8 or cmpk1 or nme3 or nme6
- IkappaB kinase: L-seryl-[I-kappa-B protein] + ATP <=> O-phospho-L-seryl-[I-kappa-B protein] + ADP [generic compartment 1]. Genes: chuk
- acylglycerol kinase: ADP + a monoacyl-sn-glycero-3-phosphate <=> ATP + a monoacylglycerol [generic compartment 1]. Genes: agk
- 1-phosphatidylinositol 4-kinase: a 1,2-diacyl-sn-glycero-3-phospho-(1D-myo-inositol 4-phosphate) + ADP <=> a 1,2-diacyl-sn-glycero-3-phospho-(1D-myo-inositol) + ATP [generic compartment 1]. Genes: pi4k2a or pi4k2b or pi4kb
- DNA-directed RNA polymerase: RNA(n) + a ribonucleoside 5'-triphosphate <=> diphosphate + RNA(n+1) [generic compartment 1]. Genes: polr1b
- [myosin light-chain] kinase: L-seryl-[myosin light chain] + ATP <=> O-phospho-L-seryl-[myosin light chain] + ADP [generic compartment 1]. Genes: mylk3
- DNA-directed DNA polymerase: diphosphate + DNA(n+1) <=> DNA(n) + a 2'-deoxyribonucleoside 5'-triphosphate [generic compartment 1]. Genes: polb or primpol
- 2'-phosphotransferase: 2'-phospho-[ligated tRNA] + NAD(+) <=> mature tRNA + nicotinamide + ADP-alpha-D-ribose 1'',2''-cyclic phosphate [generic compartment 1]. Genes: trpt1
- rhodopsin kinase: L-seryl-[rhodopsin] + ATP <=> O-phospho-L-seryl-[rhodopsin] + ADP [generic compartment 1]. Genes: grk7a or grk7-2
- L-serine-phosphatidylethanolamine phosphatidyltransferase: a 1,2-diacyl-sn-glycero-3-phospho-L-serine + ethanolamine <=> a 1,2-diacyl-sn-glycero-3-phosphoethanolamine + L-serine [generic compartment 1]. Genes: ptdss1a or ptdss2
- diacylglycerol cholinephosphotransferase: CDP-choline + a 1,2-diacyl-sn-glycerol <=> CMP + a 1,2-diacyl-sn-glycero-3-phosphocholine [generic compartment 1]. Genes: chpt1
- L-serine-phosphatidylethanolamine phosphatidyltransferase: 1-octadecanoyl-2-(9Z-octadecenoyl)-sn-glycero-3-phosphoethanolamine + L-serine <=> 1-octadecanoyl-2-(9Z-octadecenoyl)-sn-glycero-3-phospho-L-serine + ethanolamine [generic compartment 1]. Genes: ptdss2
- L-serine-phosphatidylethanolamine phosphatidyltransferase: 1-hexadecanoyl-2-(9Z-octadecenoyl)-sn-glycero-3-phospho-L-serine + ethanolamine <=> 1-hexadecanoyl-2-(9Z-octadecenoyl)-sn-glycero-3-phosphoethanolamine + L-serine [generic compartment 1]. Genes: ptdss2
- molybdopterin-synthase adenylyltransferase: [molybdopterin-synthase sulfur-carrier protein]-C-terminal Gly-Gly-AMP + diphosphate <=> [molybdopterin-synthase sulfur-carrier protein]-C-terminal Gly-Gly + ATP [generic compartment 1]. Genes: mocs3
- nucleoside-diphosphate kinase: ADP + a 2'-deoxyribonucleoside 5'-triphosphate <=> ATP + a 2'-deoxyribonucleoside 5'-diphosphate [generic compartment 1]. Genes: ak8 or cmpk1 or nme3 or nme6
- non-specific serine/threonine protein kinase: L-threonyl-[protein] + ATP <=> O-phospho-L-threonyl-[protein] + ADP [generic compartment 1]. Genes: dstyk or map2k6 or pbk or ttk or alpk2 or aurkb or cdk15 or cdk20 or cdk8 or cdk9 or cdkl1 or mastl or csnk1da or csnk1db or csnk1g1 or camk2d1 or camk2d2 or prkcbb or prkci or pskh1 or rps6kal or melk or mapk8b or mapk12a or mapk14a or mapk14 or nek8 or pdik1l or pim1 or pkn2b or plk4 or bsk146 or sgk1 or sik3 or smg1 or spega or stk10 or stk3 or tlk1 or tlk2 or trioa or vrk1
- glycoprotein-mannosyl O(6)-kinase: 3-O-[beta-D-GalNAc-(1->3)-beta-D-GlcNAc-(1->4)-alpha-D-Man]-L-Thr-[protein] + ATP <=> 3-O-[beta-D-GalNAc-(1->3)-beta-D-GlcNAc-(1->4)-(O-6-P-alpha-D-Man)]-Thr-[protein] + ADP [generic compartment 1]. Genes: pomk
- [myosin light-chain] kinase: L-threonyl-[myosin light chain] + ATP <=> O-phospho-L-threonyl-[myosin light chain] + ADP [generic compartment 1]. Genes: mylk3
- protein adenylyltransferase: L-tyrosyl-[protein] + ATP <=> O-(5'-adenylyl)-L-tyrosyl-[protein] + diphosphate [generic compartment 1]. Genes: ficd or selenoo1
- protein adenylyltransferase: L-threonyl-[protein] + ATP <=> 3-O-(5'-adenylyl)-L-threonyl-[protein] + diphosphate [generic compartment 1]. Genes: ficd or selenoo1
- polynucleotide 5'-hydroxyl-kinase: a 5'-end dephospho-ribonucleoside-RNA + ATP <=> a 5'-end 5'-phospho-ribonucleoside-RNA + ADP [generic compartment 1]. Genes: clp1 or nol9
- rhodopsin kinase: L-threonyl-[rhodopsin] + ATP <=> O-phospho-L-threonyl-[rhodopsin] + ADP [generic compartment 1]. Genes: grk7a or grk7-2
- protein adenylyltransferase: 3-O-(5'-adenylyl)-L-seryl-[protein] + diphosphate <=> L-seryl-[protein] + ATP [generic compartment 1]. Genes: selenoo1
- nicotinate-nucleotide adenylyltransferase: deamido-NAD(+) + diphosphate <=> nicotinate beta-D-ribonucleotide + ATP + H(+) [generic compartment 1]. Genes: nmnat2
- UMP/CMP kinase: UDP + ADP <=> UMP + ATP [generic compartment 1]. Genes: cmpk1
- uridine/cytidine kinase: uridine + ATP <=> ADP + UMP + H(+) [generic compartment 1]. Genes: uck1 or uck2a or uck2b
- 1-phosphatidylinositol-5-phosphate 4-kinase: ADP + a 1,2-diacyl-sn-glycero-3-phospho-(1D-myo-inositol-4,5-bisphosphate) <=> ATP + a 1,2-diacyl-sn-glycero-3-phospho-(1D-myo-inositol-5-phosphate) [generic compartment 1]. Genes: pip4k2ca
- hydroxylysine kinase: GDP + (5R)-5-phosphooxy-L-lysine + H(+) <=> GTP + (5R)-5-hydroxy-L-lysine [generic compartment 1]. Genes: hykk.2
- UMP/CMP kinase: CDP + ADP <=> CMP + ATP [generic compartment 1]. Genes: cmpk1
- mRNA guanylyltransferase: GTP + a 5'-end diphospho-ribonucleoside in mRNA <=> a 5'-end (5'-triphosphoguanosine)-ribonucleoside in mRNA + diphosphate [generic compartment 1]. Genes: rngtt
- glycerol kinase: ADP + sn-glycerol 3-phosphate + H(+) <=> ATP + glycerol [generic compartment 1]. Genes: gk5
- D-ribitol-5-phosphate cytidylyltransferase: CTP + D-ribitol 5-phosphate + H(+) <=> diphosphate + CDP-L-ribitol [generic compartment 1]. Genes: crppa
- GDP-D-glucose phosphorylase: GDP + alpha-D-glucose 1-phosphate + H(+) <=> GDP-alpha-D-glucose + phosphate [generic compartment 1]. Genes: gdpgp1
- inositol-1,3,4-trisphosphate 5/6-kinase: 1D-myo-inositol 1,3,4,6-tetrakisphosphate + ADP + H(+) <=> 1D-myo-inositol 1,3,4-trisphosphate + ATP [generic compartment 1]. Genes: itpk1a
- inositol-tetrakisphosphate 1-kinase: ADP + 1D-myo-inositol 1,3,4,5,6-pentakisphosphate + H(+) <=> 1D-myo-inositol 3,4,5,6-tetrakisphosphate + ATP [generic compartment 1]. Genes: itpk1a
- inositol-pentakisphosphate 2-kinase: 1D-myo-inositol hexakisphosphate + ADP + H(+) <=> 1D-myo-inositol 1,3,4,5,6-pentakisphosphate + ATP [generic compartment 1]. Genes: ippk
- inositol-tetrakisphosphate 1-kinase: ADP + 1D-myo-inositol 1,3,4,5-tetrakisphosphate + H(+) <=> 1D-myo-inositol 1,3,4-trisphosphate + ATP [generic compartment 1]. Genes: itpk1a
- uridine/cytidine kinase: CMP + ADP + H(+) <=> cytidine + ATP [generic compartment 1]. Genes: uck1 or uck2a or uck2b
- FAD synthase: diphosphate + FAD <=> FMN + ATP + 4 H(+) [generic compartment 1]. Genes: flad1
- adenylate kinase: 2 ADP <=> AMP + ATP [generic compartment 1]. Genes: ak2 or ak8
- nicotinamide-nucleotide adenylyltransferase: diphosphate + NAD(+) <=> ATP + H(+) + beta-nicotinamide D-ribonucleotide [generic compartment 1]. Genes: nmnat2
- UMP/CMP kinase: ADP + dCDP <=> ATP + dCMP [generic compartment 1]. Genes: cmpk1
- dTMP kinase: ADP + dTDP <=> ATP + dTMP [generic compartment 1]. Genes: dtymk

Group: Transferases: transferring phosphorus-containing groups (EC 2.7)
